MapMan bin: Protein homeostasis > proteolysis > metallopeptidase activities > FtsH endopeptidase activities > FtsH plastidial protease complexes > component FtsH7/9
Species: Phyllostachys edulis
Database: MapMan bin assignment (PLAZA 5.0)
Identifier: 19.4.5.8.2.2
Parent bin: Protein homeostasis > proteolysis > metallopeptidase activities > FtsH endopeptidase activities > FtsH plastidial protease complexes

Genes assigned to this bin (2):
- PH02Gene29332
- PH02Gene44954
